A KEGG organism pathway
Organism: Gemella sanguinis (Prokaryotes > Bacteria > Bacilli > Gemella)
Projected from a reference pathway through KEGG orthologs, so not all of it need apply to this organism.
Only part of this genome's gene assignments is listed here.

Reactions
  Riboflavin => FMN. ATP + Riboflavin <=> ADP + FMN (R00549, EC 2.7.1.26). Catalysed by riboflavin kinase / FMN adenylyltransferase: FOC50_01030.
  FMN => FAD. ATP + FMN <=> Diphosphate + FAD (R00161, EC 2.7.7.2). Catalysed by riboflavin kinase / FMN adenylyltransferase: FOC50_01030.
  Dimethylallyl diphosphate => Dimethylallyl phosphate. Dimethylallyl diphosphate + H2O <=> Dimethylallyl phosphate + Orthophosphate (R12896, EC 3.6.1.-). Catalysed by ADP-ribose diphosphatase: FOC50_05670.
  Prenol => Dimethylallyl phosphate. Prenol + ATP <=> Dimethylallyl phosphate + ADP (R12897, EC 2.7.1.-). Catalysed by hydroxyethylthiazole kinase: thiM (FOC50_06475).

Name of this pathway: Riboflavin metabolism - Gemella sanguinis
KEGG pathway gsa00740
Class: Metabolism > Metabolism of cofactors and vitamins
